# Rspo2
Organism: Mus musculus (translated from human by orthology)
Evidence: text mining, prediction, high-throughput screens or automatic expansion of pathway diagrams; not curated as such by hand
Identifier: Q8BFU0
Protein name: R-spondin-2

Text-mined or predicted regulation:
1. Transcription factors without a cited paper, each regulates transcription of Rspo2: Cebpa, Ctcf, Foxa1, Prdm14, Runx1, Sox2, Stat1, Tal1, Tfap2c [PAZAR, DoRothEA confidence D]; Ncoa3, Pcgf2, Sp4 [ReMap, DoRothEA confidence D]; Sp1 [ENCODE-proximal]